MapMan bin: Vesicle trafficking > post-Golgi trafficking > target membrane fusion > membrane fusion complexes > Qb-type SNARE components > membrin-group component
Species: Lonicera japonica
Database: MapMan bin assignment (PLAZA 5.0)
Identifier: 22.3.5.1.2.2
Parent bin: Vesicle trafficking > post-Golgi trafficking > target membrane fusion > membrane fusion complexes > Qb-type SNARE components

Genes assigned to this bin (1):
- Lj2A112G40
